Benzoxazinoid biosynthesis in Helicobacter acinonychis (strain Sheeba)
Subsystem of Path2Models BMID000000141242, a genome-scale metabolic model of Helicobacter acinonychis (strain Sheeba). It holds 1 reaction and 1 gene.
The model assigns no subsystems; reactions are grouped by the KEGG pathway of their KEGG reaction, so a group may be only a fragment of its pathway. Arrows are two-way because the pipeline did not curate directions.

reaction | equation | compartment | EC | gene rule | PMID
(1S,2R)-1-C-(indol-3-yl)glycerol 3-phosphate D-glyceraldehyde-3-phosphate-lyase | indole + D-glyceraldehyde 3-phosphate <-> (1S,2R)-1-C-(indol-3-yl)glycerol 3-phosphate(2-) | intracellular | 4.1.2.8, 4.2.1.20 | trpA | -